Organism: Homo sapiens

Predicted complexes listed under this subunit:
1. OR1E1, [this subunit] [hu.MAP3]

Subunit: MUCL1